Lipoprotein biosynthesis (diacylglyceryl transfer) in Marinobacter panjinensis

Class: Protein modification. Proteins placed by automatic annotation (unreviewed entries).

Member: phosphatidylglycerol--prolipoprotein diacylglyceryl transferase (EC 2.5.1.145). Genes: lgt (FDP08_16525, A0A4U6QSR9)
  L-cysteinyl-[prolipoprotein] + a 1,2-diacyl-sn-glycero-3-phospho-(1'-sn-glycerol) = an S-1,2-diacyl-sn-glyceryl-L-cysteinyl-[prolipoprotein] + sn-glycerol 1-phosphate + H(+) [RHEA:56712]
